Organism: Arabidopsis lyrata
Source: AlyrataCyc enzyme list, placed on PMN pathways by enzyme name (computationally predicted pathway/genome database)

Steps:
1. a tetrahydrofolate + ATP + formate <=> an N10-formyltetrahydrofolate + ADP + phosphate (EC 6.3.4.3)
   enzyme: formate:tetrahydropteroylpolyglutamate ligase, encoded by AL1G58130
2. an N10-formyltetrahydrofolate + L-glutamate + ATP => an N10-formyltetrahydrofolate + ADP + phosphate (EC 6.3.2.17)
   enzyme: 10-formyl-tetrahydrofolylpolyglutamate synthetase, encoded by AL6G15920, AL3G21490, AL3G22890, AL5G36840
3. L-serine + a tetrahydrofolate <=> glycine + a 5,10-methylenetetrahydrofolate + H2O (EC 2.1.2.1)
   enzyme: 5,10-methylenetetrahydrofolate:glycine hydroxymethyltransferase, encoded by AL7G19290, AL7G12710, AL7G42610, AL7G42580, AL6G38650, AL1G51010, AL1G53200, AL1G35430
4. a 5,10-methylenetetrahydrofolate + L-glutamate + ATP => a 5,10-methylenetetrahydrofolate + ADP + phosphate (EC 6.3.2.17)
   no enzyme is linked to this step in the database
5. a tetrahydrofolate + L-glutamate + ATP => a tetrahydrofolate + ADP + phosphate (EC 6.3.2.17)
   enzyme: folylpoly-alpha-glutamate synthetase, encoded by AL6G15920, AL3G21490, AL3G22890, AL5G36840

Genes (13): AL1G58130, AL6G15920, AL3G21490, AL3G22890, AL5G36840, AL7G19290, AL7G12710, AL7G42610, AL7G42580, AL6G38650, AL1G51010, AL1G53200, AL1G35430

The pathway described above is: folate polyglutamylation

Identifier: PWY-2161
Pathway class: Folate Biosynthesis
Evidence in the reference record: experimental

Summary (from the reference record of this pathway):
General background: Folates act as carriers of one-carbon units in bacterial, mammalian and plant tissues and have been found central to the biosynthesis of various elemental compounds, including glycine, methionine, formylmethionine, thymidylate, pantothenate and purine nucleotides [PMID 11337394]. Polyglutamylation of folates up to seven glutamates appears to be crucial since the turnover rate of those compounds is markedly increased [PMID 9190084] and meets the high demands for folates as observed in plants [PMID 11960743]. The turnover of polyglutamylated folates is realized in various pathways (see folate polyglutamylation II) ensuring the recycling and interconversion of those at high costs produced metabolites. The broad variety of folates biosynthesized in tetrahydrofolate biosynthesis II or folate transformations II form the substrates for the polyglutamylation (this pathway) and the pathway transforming the various folate species (see folate transformations I). About the pathway: Polyglutamylation probably takes place after the reduction step of dihydrofoalate to tetrahydrofolate inclusive the subsequent conversion of related derivatives. The addition of glutamate residues to folate occurs via γ-carboxy-links that represent a specific bond which cannot be cleaved by peptidases or proteases specific for α-carboxyl-linked peptide bonds and require the catalytic specificity of gamma-glutamyl hydrolase. The serine hydroxymethyltransferase converts 5,10-methylene-THF to tetrahydrofolate and possesses also a second catalytic activity converting 5,10-methenyl-tetrahydrofolate to 5-formyl-tetrahydrofolate in the presence of glycine [PMID 2201683] [PMID 1536856]. In the next reaction(s) folylpolyglutamate synthase catalyzes the stepwise formation of polyglutamates from various folates [PMID 11752472] which range from terahydrofolate polyglutamates over N10formyl-tetrahydrofolates to 5,10-methylene-tetrahydrofolates. The intermediary step of the reversible formation of N10formyl-tetrahydrofolate from tetrahydrofolate is carried out by formate-tetrahydrofolate ligase (syn. 10-formyl-THF synthetase) which has been demonstrated to possess a monofunctional activity in plants in contrast to the trifunctional complex in other eucaryotes [PMID 1644815] [PMID 12668769].
